# Non-alcoholic fatty liver disease - Otolemur garnettii (small-eared galago)
KEGG pathway oga04932
Organism: Otolemur garnettii (small-eared galago) (Eukaryotes > Animals > Mammals > Primates)
Derived from the reference map by orthology, which does not show that the pathway is active here.
Class: Human Diseases > Endocrine and metabolic disease

Interactions and regulation (reference wiring, genes placed by orthology)
  TNF activates TNFRSF1A.
  TNFRSF1A indirectly activates NFKB1/RELA.
  NFKB1/RELA induces expression of IL6.
  IL6 activates IL6R.
  IL6R indirectly induces expression of SOCS3.
  SOCS3 inhibits IRS1/IRS2.
  IRS1/IRS2 activates PIK3CB group (PIK3CB, PIK3CD, PIK3CA, PIK3R1, PIK3R3, PIK3R2).
  PIK3CB group indirectly activates AKT1/AKT3/AKT2.
  AKT1/AKT3/AKT2 inhibits GSK3A/GSK3B by phosphorylation.
  INS activates INSR.
  INSR activates IRS1/IRS2.
  LEP activates LEPR.
  LEPR indirectly activates PRKAA1 group (PRKAA1, PRKAA2, PRKAB1, PRKAB2, PRKAG2, PRKAG1, PRKAG3).
  D-Glucose activates MLXIPL/MLX/MLXIP.
  MLXIPL/MLX/MLXIP induces expression of PKLR.
  NR1H3 binds RXRA.
  The complex of NR1H3 + RXRA induces expression of SREBF1.
  ADIPOQ activates ADIPOR2/ADIPOR1.
  ADIPOQ indirectly activates PPARA.
  ADIPOR2/ADIPOR1 indirectly activates PRKAA1 group.
  PPARA binds RXRA.
  Fatty acid indirectly activates PPARA, CDC42/100947706 [CDC42], RAC1, TNF, ERN1 and EIF2AK3.
  Fatty acid activates FASLG.
  TNF indirectly activates MAPK9/MAPK10/MAPK8.
  RAC1 activates MAP3K11.
  MAP3K11 indirectly activates MAPK9/MAPK10/MAPK8.
  MAPK9/MAPK10/MAPK8 activates FOS/JUN.
  CDC42/100947706 [CDC42] activates MAP3K11.
  EIF2AK3 phosphorylates EIF2S1.
  EIF2S1 activates ATF4.
  ATF4 activates DDIT3.
  DDIT3 activates BCL2L11.
  BCL2L11 activates BAX.
  ERN1 activates TRAF2 and XBP1.
  XBP1 induces expression of CEBPA.
  TRAF2 activates MAP3K5 and IKBKB.
  MAP3K5 activates MAPK9/MAPK10/MAPK8.
  IKBKB activates NFKB1/RELA.
  NFKB1/RELA induces expression of IL1A/IL1B and TNF.
  FASLG activates FAS.
  FAS indirectly activates CASP8.
  CASP8 activates BID.
  BID indirectly activates 100946237 [CYC] group (100946237 [CYC], 100951508 [CYC], 100952744 [CYC], 100961637 [CYC]).
  100946237 [CYC] group indirectly activates CASP3 and CASP7.

Genes
  SDHA (100962647): succinate dehydrogenase [ubiquinone] flavoprotein subunit, mitochondrial isoform X2 [K00234; EC 1.3.5.1]
  SDHB (100965354): succinate dehydrogenase [ubiquinone] iron-sulfur subunit, mitochondrial [K00235; EC 1.3.5.1]
  SDHC (100960137): succinate dehydrogenase cytochrome b560 subunit, mitochondrial [K00236]
  SDHD (100963755): succinate dehydrogenase [ubiquinone] cytochrome b small subunit, mitochondrial [K00237]
  100949704: cytochrome b-c1 complex subunit Rieske, mitochondrial [K00411; EC 7.1.1.8]
  100953005: cytochrome c1, heme protein, mitochondrial [K00413]
  100947724: cytochrome b-c1 complex subunit 1, mitochondrial isoform X2 [K00414]
  100962593: cytochrome b-c1 complex subunit 2, mitochondrial isoform X1 [K00415]
  100954158: cytochrome b-c1 complex subunit 6, mitochondrial isoform X1 [K00416]
  100941812: cytochrome b-c1 complex subunit 7 [K00417]
  100951496: cytochrome b-c1 complex subunit 8 isoform X1 [K00418]
  100950415: cytochrome b-c1 complex subunit 9 [K00419]
  100966663: cytochrome b-c1 complex subunit 10 [K00420]
  PIK3CB (100947138): phosphatidylinositol 4,5-bisphosphate 3-kinase catalytic subunit beta isoform [K00922; EC 2.7.1.153]
  PIK3CD (100953367): phosphatidylinositol 4,5-bisphosphate 3-kinase catalytic subunit delta isoform [K00922; EC 2.7.1.153]
  PIK3CA (100954109): phosphatidylinositol 4,5-bisphosphate 3-kinase catalytic subunit alpha isoform [K00922; EC 2.7.1.153]
  BAX (100957285): apoptosis regulator BAX [K02159]
  CASP3 (100961435): caspase-3 [K02187; EC 3.4.22.56]
  100944697: cytochrome c oxidase subunit 4 isoform 2, mitochondrial [K02263]
  100964630: cytochrome c oxidase subunit 4 isoform 1, mitochondrial [K02263]
  100948614: cytochrome c oxidase subunit 5A, mitochondrial-like [K02264]
  100950124: cytochrome c oxidase subunit 5A, mitochondrial-like [K02264]
  100952759: cytochrome c oxidase subunit 5A, mitochondrial-like [K02264]
  100957909: cytochrome c oxidase subunit 5A, mitochondrial [K02264]
  100956638: cytochrome c oxidase subunit 5B, mitochondrial [K02265]
  100941254: cytochrome c oxidase subunit 6A1, mitochondrial [K02266]
  100949257: cytochrome c oxidase subunit 6A2, mitochondrial [K02266]
  100949799: cytochrome c oxidase subunit 6A1, mitochondrial [K02266]
  100955357: cytochrome c oxidase subunit 6B1 [K02267]
  100960658: cytochrome c oxidase subunit 6B2 isoform X1 [K02267]
  100963028: cytochrome c oxidase subunit 6C [K02268]
  111723020: cytochrome c oxidase subunit 6C-like [K02268]
  111723144: cytochrome c oxidase subunit 6C-like [K02268]
  111723145: cytochrome c oxidase subunit 6C-like [K02268]
  111723601: cytochrome c oxidase subunit 6C-like [K02268]
  111723999: cytochrome c oxidase subunit 6C-like [K02268]
  111724013: cytochrome c oxidase subunit 6C-like [K02268]
  111724125: cytochrome c oxidase subunit 6C-like [K02268]
  111724293: cytochrome c oxidase subunit 6C-like [K02268]
  111724885: cytochrome c oxidase subunit 6C-like [K02268]
  111725589: cytochrome c oxidase subunit 6C-like [K02268]
  111726159: cytochrome c oxidase subunit 6C [K02268]
  111726612: cytochrome c oxidase subunit 6C-like [K02268]
  111726804: cytochrome c oxidase subunit 6C-like [K02268]
  111726988: cytochrome c oxidase subunit 6C-like [K02268]
  111727107: cytochrome c oxidase subunit 6C-like [K02268]
  111727402: cytochrome c oxidase subunit 6C-like [K02268]
  111727426: cytochrome c oxidase subunit 6C-like [K02268]
  111727441: cytochrome c oxidase subunit 6C-like [K02268]
  111728416: cytochrome c oxidase subunit 6C-like [K02268]
  111728417: cytochrome c oxidase subunit 6C-like [K02268]
  100951390: cytochrome c oxidase subunit 7A-related protein, mitochondrial [K02270]
  100954120: cytochrome c oxidase subunit 7A1, mitochondrial [K02270]
  100957462: cytochrome c oxidase subunit 7A2, mitochondrial [K02270]
  100960094: cytochrome c oxidase subunit 7A2, mitochondrial [K02270]
  COX7A2L (100962771): cytochrome c oxidase subunit 7A-related protein, mitochondrial [K02270]
  100951826: cytochrome c oxidase subunit 7B, mitochondrial [K02271]
  100953844: cytochrome c oxidase subunit 7B, mitochondrial [K02271]
  100958320: cytochrome c oxidase subunit 7B, mitochondrial [K02271]
  100965534: cytochrome c oxidase subunit 7B2, mitochondrial [K02271]
  111723928: LOW QUALITY PROTEIN: cytochrome c oxidase subunit 7C, mitochondrial [K02272]
  111728562: cytochrome c oxidase subunit 7C, mitochondrial [K02272]
  111728090: cytochrome c oxidase subunit 8A, mitochondrial [K02273]
  NFKB1 (100951061): nuclear factor NF-kappa-B p105 subunit isoform X1 [K02580]
  PIK3R1 (100949858): phosphatidylinositol 3-kinase regulatory subunit alpha isoform X1 [K02649]
  PIK3R3 (100952580): phosphatidylinositol 3-kinase regulatory subunit gamma isoform X2 [K02649]
  PIK3R2 (100956838): phosphatidylinositol 3-kinase regulatory subunit beta isoform X1 [K02649]
  GSK3B (100952751): glycogen synthase kinase-3 beta [K03083; EC 2.7.11.26]
  TNF (100963613): tumor necrosis factor [K03156]
  TNFRSF1A (100955892): tumor necrosis factor receptor superfamily member 1A [K03158]
  TRAF2 (100966378): TNF receptor-associated factor 2 [K03173; EC 2.3.2.27]
  EIF2S1 (100966174): eukaryotic translation initiation factor 2 subunit 1 [K03237]
  NDUFS1 (100940365): NADH-ubiquinone oxidoreductase 75 kDa subunit, mitochondrial [K03934; EC 7.1.1.2]
  NDUFS2 (100949204): NADH dehydrogenase [ubiquinone] iron-sulfur protein 2, mitochondrial [K03935; EC 7.1.1.2]
  NDUFS3 (100941289): NADH dehydrogenase [ubiquinone] iron-sulfur protein 3, mitochondrial [K03936; EC 7.1.1.2]
  NDUFS4 (100948568): NADH dehydrogenase [ubiquinone] iron-sulfur protein 4, mitochondrial [K03937]
  NDUFS5 (100948138): NADH dehydrogenase [ubiquinone] iron-sulfur protein 5 [K03938]
  NDUFS6 (100966743): NADH dehydrogenase [ubiquinone] iron-sulfur protein 6, mitochondrial [K03939]
  NDUFS7 (100965387): NADH dehydrogenase [ubiquinone] iron-sulfur protein 7, mitochondrial isoform X2 [K03940; EC 7.1.1.2]
  NDUFS8 (100962918): NADH dehydrogenase [ubiquinone] iron-sulfur protein 8, mitochondrial [K03941; EC 7.1.1.2]
  NDUFV1 (100964599): NADH dehydrogenase [ubiquinone] flavoprotein 1, mitochondrial [K03942; EC 7.1.1.2]
  NDUFV2 (100942143): NADH dehydrogenase [ubiquinone] flavoprotein 2, mitochondrial [K03943; EC 7.1.1.2]
  NDUFV3 (100966177): NADH dehydrogenase [ubiquinone] flavoprotein 3, mitochondrial [K03944]
  111722776: NADH dehydrogenase [ubiquinone] 1 alpha subcomplex subunit 1-like [K03945]
  111723421: NADH dehydrogenase [ubiquinone] 1 alpha subcomplex subunit 1-like [K03945]
  111724308: NADH dehydrogenase [ubiquinone] 1 alpha subcomplex subunit 1-like [K03945]
  111725086: NADH dehydrogenase [ubiquinone] 1 alpha subcomplex subunit 1-like [K03945]
  NDUFA1 (111727526): NADH dehydrogenase [ubiquinone] 1 alpha subcomplex subunit 1 [K03945]
  NDUFA2 (100952131): NADH dehydrogenase [ubiquinone] 1 alpha subcomplex subunit 2 [K03946]
  NDUFA3 (105888171): NADH dehydrogenase [ubiquinone] 1 alpha subcomplex subunit 3 [K03947]
  COXFA4 (100940452): cytochrome c oxidase subunit NDUFA4 [K03948]
  COXFA4L2 (100951984): NADH dehydrogenase [ubiquinone] 1 alpha subcomplex subunit 4-like 2 [K03948]
  111722661: cytochrome c oxidase subunit NDUFA4-like [K03948]
  NDUFA5 (100940934): NADH dehydrogenase [ubiquinone] 1 alpha subcomplex subunit 5 [K03949]
  100946430: NADH dehydrogenase [ubiquinone] 1 alpha subcomplex subunit 5 [K03949]
  NDUFA6 (100953933): NADH dehydrogenase [ubiquinone] 1 alpha subcomplex subunit 6 [K03950]
  NDUFA7 (105887348): NADH dehydrogenase [ubiquinone] 1 alpha subcomplex subunit 7 [K03951]
  NDUFA8 (100962441): NADH dehydrogenase [ubiquinone] 1 alpha subcomplex subunit 8 [K03952]
  NDUFA9 (100960301): NADH dehydrogenase [ubiquinone] 1 alpha subcomplex subunit 9, mitochondrial [K03953]
  NDUFA10 (100942336): NADH dehydrogenase [ubiquinone] 1 alpha subcomplex subunit 10, mitochondrial isoform X2 [K03954]
  NDUFAB1 (100942324): acyl carrier protein, mitochondrial [K03955]
  NDUFA11 (100940967): NADH dehydrogenase [ubiquinone] 1 alpha subcomplex subunit 11 [K03956]
  NDUFB1 (105886827): LOW QUALITY PROTEIN: NADH dehydrogenase [ubiquinone] 1 beta subcomplex subunit 1 [K03957]
  NDUFB2 (100943147): NADH dehydrogenase [ubiquinone] 1 beta subcomplex subunit 2, mitochondrial [K03958]
  NDUFB3 (100950170): NADH dehydrogenase [ubiquinone] 1 beta subcomplex subunit 3 [K03959]
  NDUFB4 (100951164): NADH dehydrogenase [ubiquinone] 1 beta subcomplex subunit 4 [K03960]
  NDUFB5 (100952107): NADH dehydrogenase [ubiquinone] 1 beta subcomplex subunit 5, mitochondrial [K03961]
  NDUFB6 (100964200): NADH dehydrogenase [ubiquinone] 1 beta subcomplex subunit 6 [K03962]
  NDUFB7 (100961354): NADH dehydrogenase [ubiquinone] 1 beta subcomplex subunit 7 [K03963]
  NDUFB8 (100947647): NADH dehydrogenase [ubiquinone] 1 beta subcomplex subunit 8, mitochondrial [K03964]
  NDUFB9 (100956958): NADH dehydrogenase [ubiquinone] 1 beta subcomplex subunit 9 isoform X2 [K03965]
  NDUFB10 (100954930): NADH dehydrogenase [ubiquinone] 1 beta subcomplex subunit 10 [K03966]
  NDUFC1 (100944722): NADH dehydrogenase [ubiquinone] 1 subunit C1, mitochondrial [K03967]
  NDUFC2 (100948336): NADH dehydrogenase [ubiquinone] 1 subunit C2 [K03968]
  ATF4 (100940993): cyclic AMP-dependent transcription factor ATF-4 [K04374]
  FOS (100953435): proto-oncogene c-Fos [K04379]
  IL1A (100961897): interleukin-1 alpha [K04383]
  FASLG (100951008): tumor necrosis factor ligand superfamily member 6 isoform X1 [K04389]
  FAS (100957582): tumor necrosis factor receptor superfamily member 6 [K04390]
  RAC1 (100951369): ras-related C3 botulinum toxin substrate 1 [K04392]
  100947706: cell division control protein 42 homolog [K04393]
  CDC42 (100950992): cell division control protein 42 homolog [K04393]
  CASP7 (100942180): caspase-7 [K04397; EC 3.4.22.60]
  CASP8 (100965468): caspase-8 isoform X1 [K04398; EC 3.4.22.61]
  MAP3K11 (100957362): mitogen-activated protein kinase kinase kinase 11 [K04419; EC 2.7.11.25]
  MAP3K5 (100943232): mitogen-activated protein kinase kinase kinase 5 isoform X1 [K04426; EC 2.7.11.25]
  MAPK9 (100957169): mitogen-activated protein kinase 9 isoform X1 [K04440; EC 2.7.11.24]
  MAPK10 (100960275): mitogen-activated protein kinase 10 isoform X1 [K04440; EC 2.7.11.24]
  MAPK8 (100967053): mitogen-activated protein kinase 8 isoform X1 [K04440; EC 2.7.11.24]
  MAPK14 (100956269): mitogen-activated protein kinase 14 isoform X1 [K04441; EC 2.7.11.24]
  MAPK13 (100957118): mitogen-activated protein kinase 13 [K04441; EC 2.7.11.24]
  MAPK11 (100963993): mitogen-activated protein kinase 11 isoform X2 [K04441; EC 2.7.11.24]
  MAPK12 (100964304): mitogen-activated protein kinase 12 [K04441; EC 2.7.11.24]
  JUN (100965098): transcription factor AP-1 [K04448]
  DDIT3 (100956595): DNA damage-inducible transcript 3 protein [K04452]
  AKT1 (100945977): RAC-alpha serine/threonine-protein kinase [K04456; EC 2.7.11.1]
  AKT3 (100955276): RAC-gamma serine/threonine-protein kinase [K04456; EC 2.7.11.1]
  AKT2 (100959825): RAC-beta serine/threonine-protein kinase isoform X1 [K04456; EC 2.7.11.1]
  IL1B (100944877): interleukin-1 beta [K04519]
  INS (100958310): insulin isoform X1 [K04526]
  INSR (100962237): insulin receptor isoform X3 [K04527; EC 2.7.10.1]
  SOCS3 (100960974): suppressor of cytokine signaling 3 [K04696]
  BID (100960302): BH3-interacting domain death agonist [K04726]
  RELA (100957990): transcription factor p65 isoform X3 [K04735]
  IL6R (100947685): interleukin-6 receptor subunit alpha [K05055]
  LEPR (100940359): leptin receptor [K05062]
  IL6 (100949231): LOW QUALITY PROTEIN: interleukin-6 [K05405]
  LEP (100960900): leptin isoform X1 [K05424]
  IRS2 (100951299): LOW QUALITY PROTEIN: insulin receptor substrate 2 [K07187]
  SREBF1 (100955236): sterol regulatory element-binding protein 1 isoform X1 [K07197]
  PRKAA1 (100947892): 5'-AMP-activated protein kinase catalytic subunit alpha-1 isoform X1 [K07198; EC 2.7.11.31]
  PRKAA2 (100948837): 5'-AMP-activated protein kinase catalytic subunit alpha-2 isoform X1 [K07198; EC 2.7.11.31]
  PRKAB1 (100943975): 5'-AMP-activated protein kinase subunit beta-1 [K07199]
  PRKAB2 (100963213): 5'-AMP-activated protein kinase subunit beta-2 [K07199]
  PRKAG2 (100941359): 5'-AMP-activated protein kinase subunit gamma-2 isoform X1 [K07200]
  PRKAG1 (100944531): 5'-AMP-activated protein kinase subunit gamma-1 [K07200]
  PRKAG3 (100947945): 5'-AMP-activated protein kinase subunit gamma-3 [K07200]
  IKBKB (100946157): inhibitor of nuclear factor kappa-B kinase subunit beta [K07209; EC 2.7.11.10]
  PPARA (100943292): peroxisome proliferator-activated receptor alpha isoform X2 [K07294]
  ADIPOQ (100958722): adiponectin [K07296]
  ADIPOR2 (100949684): adiponectin receptor protein 2 [K07297]
  ADIPOR1 (100958503): adiponectin receptor protein 1 [K07297]
  CYP2E1 (100958050): cytochrome P450 family 2 subfamily E1 [K07415; EC 1.14.14.-]
  RXRA (100962073): retinoic acid receptor RXR-alpha isoform X1 [K08524]
  PPARG (100943160): peroxisome proliferator-activated receptor gamma isoform X2 [K08530]
  NR1H3 (100963453): oxysterols receptor LXR-alpha isoform X1 [K08536]
  100946237: cytochrome c [K08738]
  100951508: cytochrome c [K08738]
  100952744: cytochrome c [K08738]
  100961637: cytochrome c [K08738]
  GSK3A (100945832): glycogen synthase kinase-3 alpha [K08822; EC 2.7.11.26]
  ERN1 (100942489): serine/threonine-protein kinase/endoribonuclease IRE1 isoform X1 [K08852; EC 2.7.11.1, 3.1.26.-]
  EIF2AK3 (100945512): eukaryotic translation initiation factor 2-alpha kinase 3 isoform X1 [K08860; EC 2.7.11.1]
  XBP1 (100960586): LOW QUALITY PROTEIN: X-box-binding protein 1 [K09027]
  CEBPA (100954648): CCAAT/enhancer-binding protein alpha [K09055]
  MLXIPL (100944316): carbohydrate-responsive element-binding protein isoform X1 [K09113]
  MLX (100955620): max-like protein X isoform X3 [K09113]
  MLXIP (100962289): MLX-interacting protein [K09113]
  CXCL8 (111725388): interleukin-8 [K10030]
  NDUFB11 (100951085): NADH dehydrogenase [ubiquinone] 1 beta subcomplex subunit 11, mitochondrial isoform X2 [K11351]
  100952930: NADH dehydrogenase [ubiquinone] 1 beta subcomplex subunit 11, mitochondrial-like [K11351]
  NDUFA12 (100941628): NADH dehydrogenase [ubiquinone] 1 alpha subcomplex subunit 12 [K11352]
  NDUFA13 (100941484): NADH dehydrogenase [ubiquinone] 1 alpha subcomplex subunit 13 [K11353]
  PKLR (100955995): pyruvate kinase PKLR isoform X1 [K12406; EC 2.7.1.40]
  TGFB1 (100949640): transforming growth factor beta-1 isoform X2 [K13375]
  IRS1 (100958778): insulin receptor substrate 1 [K16172]
  BCL2L11 (100947708): bcl-2-like protein 11 isoform X1 [K16341]
